One subsystem of EMBL GEMs Marinomonas mediterranea MMB 1, a genome-scale metabolic model of Marinomonas mediterranea MMB 1: 4 reactions and 4 genes.
The model file names no subsystems; reactions are grouped by the subsystem or pathway that their identifiers have in BiGG, VMH, KEGG or MetaCyc, so a group may be only a fragment of its pathway.

reaction | equation | compartment | EC | gene rule | PMID
Glycine C acetyltransferase  irreversible | L-2-Amino-3-oxobutanoate + Coenzyme A -> Acetyl-CoA + Glycine | cytosol | 2.3.1.37 | WP_013660463.1 | -
HSDx | L-Homoserine + Nicotinamide adenine dinucleotide <-> L-Aspartate 4-semialdehyde + H+ + Nicotinamide adenine dinucleotide - reduced | cytosol | 1.1.1.3 | WP_041647747.1 | -
L-allo-Threonine Aldolase | L-Allo-threonine -> Acetaldehyde + Glycine | cytosol | 4.1.2.5 | WP_013659520.1 or WP_013661325.1 | -
Threonine aldolase | L-Threonine -> Acetaldehyde + Glycine | cytosol | 4.1.2.5 | WP_013659520.1 or WP_013661325.1 | -

Subsystem: Glycine, serine, alanine, and threonine metabolism